Menaquinone biosynthesis in Xylophilus rhododendri KACC 21265

Genome GCF_009906855.1 (Betaproteobacteria); 5 of 12 orthologous groups present.

- MenH, 2-succinyl-6-hydroxy-2,4-cyclohexadiene-1-carboxylate synthase (COG0596; EC 4.2.99.20): GT347_RS01065 (WP_229722873.1, 273 aa), GT347_RS02780 (WP_160550521.1, 313 aa), GT347_RS05240 (WP_160550958.1, 441 aa), GT347_RS07400 (WP_160551349.1, 254 aa), GT347_RS09125 (WP_160551653.1, 269 aa), GT347_RS11535 (WP_160552088.1, 275 aa), GT347_RS14160 (WP_229722314.1, 299 aa), GT347_RS17960 (WP_160553506.1, 271 aa), GT347_RS20905 (WP_160554033.1, 310 aa), GT347_RS21235 (WP_160554091.1, 257 aa), GT347_RS23180 (WP_160554439.1, 252 aa), GT347_RS26585 (WP_160555051.1, 296 aa)
  5-enolpyruvoyl-6-hydroxy-2-succinyl-cyclohex-3-ene-1-carboxylate = (1R,6R)-6-hydroxy-2-succinyl-cyclohexa-2,4-diene-1-carboxylate + pyruvate
- MenE/FadK, O-succinylbenzoic acid-CoA ligase (COG0318; EC 6.2.1.26): GT347_RS05430 (WP_160550994.1, 509 aa), GT347_RS12295 (WP_160552219.1, 558 aa)
  2-succinylbenzoate + ATP + CoA = 2-succinylbenzoyl-CoA + AMP + diphosphate
- FadM, 1,4-dihydroxy-2-naphthoyl-CoA hydrolase (COG0824; EC 3.1.2.28): GT347_RS00675 (WP_160550157.1, 139 aa), GT347_RS07495 (WP_160555257.1, 137 aa)
  1,4-dihydroxy-2-naphthoyl-CoA + H2O = 1,4-dihydroxy-2-naphthoate + CoA + H(+)
- Add, 6-amino-6-deoxyfutalosine deaminase (COG1816; EC 3.5.4.40): GT347_RS08780 (WP_160551597.1, 350 aa)
  6-amino-6-deoxyfutalosine + H2O + H(+) = futalosine + NH4(+)
- MtnN, Futalosine hydrolase (COG0775; EC 3.2.2.26): GT347_RS03430 (WP_160555200.1, 295 aa), GT347_RS10680 (WP_160551934.1, 493 aa), GT347_RS12290 (WP_160552218.1, 253 aa)
  futalosine + H2O = dehypoxanthine futalosine + hypoxanthine
Not found in this genome: MenF (COG1169), MenD (COG1165), MenC (COG1441), MenB (COG0447), MenA (COG1575), MqnA (COG1427), MqnD (COG2107)
